Hopanoid biosynthesis in Afipia broomeae ATCC 49717

Class: Secondary metabolite biosynthesis. Proteins placed by automatic annotation (unreviewed entries).

Other members. Genes: HMPREF9695_01041 (K8PMC6)
